Pathway: Glycerophospholipid metabolism - Shewanella carassii
KEGG pathway scaa00564
Organism: Shewanella carassii (Prokaryotes > Bacteria > other Gammaproteobacteria > Shewanella)
Projected from a reference pathway through KEGG orthologs, so not all of it need apply to this organism.
Only part of this genome's gene assignments is listed here.
Class: Metabolism > Lipid metabolism

## Phosphatidylethanolamine (PE) biosynthesis, PA => PS => PE (module M00093, complete in this genome)
1) Phosphatidate => CDP-diacylglycerol. CTP + Phosphatidate <=> Diphosphate + CDP-diacylglycerol (R01799, EC 2.7.7.41). Catalysed by phosphatidate cytidylyltransferase: cdsA (TUM17387_27460), cdsA-2 (TUM17387_32010).
2) CDP-diacylglycerol => Phosphatidylserine. CDP-diacylglycerol + L-Serine <=> CMP + Phosphatidylserine (R01800, EC 2.7.8.8). Catalysed by CDP-diacylglycerol---serine O-phosphatidyltransferase: pssA_1 (TUM17387_19100); CDP-diacylglycerol---serine O-phosphatidyltransferase: pssA_2 (TUM17387_29780).
3) Phosphatidylserine => Phosphatidylethanolamine. Phosphatidylserine <=> Phosphatidylethanolamine + CO2 (R02055, EC 4.1.1.65). Catalysed by phosphatidylserine decarboxylase: psd (TUM17387_06150).

## Further reactions
1,2-Diacyl-sn-glycerol => Phosphatidate. ATP + 1,2-Diacyl-sn-glycerol <=> ADP + Phosphatidate (R02240, EC 2.7.1.107). Catalysed by diacylglycerol kinase (ATP): dgkA (TUM17387_22430).
Phosphatidylcholine => 1-Acyl-sn-glycero-3-phosphocholine. Phosphatidylcholine + H2O <=> 1-Acyl-sn-glycero-3-phosphocholine + Fatty acid (R01315, EC 3.1.1.4). Catalysed by phospholipase A1/A2: TUM17387_31210.
Phosphatidylcholine => 2-Acyl-sn-glycero-3-phosphocholine. Phosphatidylcholine + H2O <=> 2-Acyl-sn-glycero-3-phosphocholine + Fatty acid (R01316, EC 3.1.1.32). Catalysed by phospholipase A1/A2: TUM17387_31210.
sn-Glycero-3-phosphocholine => sn-Glycerol 3-phosphate + Choline. sn-Glycero-3-phosphocholine + H2O <=> Choline + sn-Glycerol 3-phosphate (R01030, EC 3.1.4.46). Catalysed by glycerophosphoryl diester phosphodiesterase: TUM17387_06120.
sn-Glycerol 3-phosphate <=> Glycerone phosphate. sn-Glycerol 3-phosphate + NAD+ <=> Glycerone phosphate + NADH + H+ (R00842, EC 1.1.1.94). Catalysed by glycerol-3-phosphate dehydrogenase (NAD(P)+): gpsA (TUM17387_38780).
1-Acyl-sn-glycerol 3-phosphate => Phosphatidate. Phosphatidate + CoA <=> 1-Acyl-sn-glycerol 3-phosphate + Acyl-CoA (R02241, EC 2.3.1.51). Catalysed by 1-acyl-sn-glycerol-3-phosphate acyltransferase: plsC (TUM17387_05650).
sn-Glycerol 3-phosphate <=> Glycerone phosphate. sn-Glycerol 3-phosphate + NADP+ <=> Glycerone phosphate + NADPH + H+ (R00844, EC 1.1.1.94). Catalysed by glycerol-3-phosphate dehydrogenase (NAD(P)+): gpsA.
sn-Glycerol 3-phosphate <=> Glycerone phosphate. sn-Glycerol 3-phosphate + FAD <=> Glycerone phosphate + FADH2 (R00848, EC 1.1.5.3). Catalysed by glycerol-3-phosphate dehydrogenase: glpD (TUM17387_07840).
sn-Glycerol 3-phosphate => 1-Acyl-sn-glycerol 3-phosphate. sn-Glycerol 3-phosphate + Acyl-CoA <=> 1-Acyl-sn-glycerol 3-phosphate + CoA (R00851, EC 2.3.1.15). Catalysed by glycerol-3-phosphate O-acyltransferase: plsB (TUM17387_38390).
sn-Glycerol 3-phosphate => 1-Acyl-sn-glycerol 3-phosphate. Acyl phosphate + sn-Glycerol 3-phosphate <=> 1-Acyl-sn-glycerol 3-phosphate + Orthophosphate (R12241, EC 2.3.1.275). Catalysed by acyl phosphate:glycerol-3-phosphate acyltransferase: plsY (TUM17387_10810).
Phosphatidylserine => 2-Acyl-sn-glycero-3-phosphoserine. Phosphatidylserine + H2O <=> 2-Acyl-sn-glycero-3-phosphoserine + Fatty acid (R04034, EC 3.1.1.32). Catalysed by phospholipase A1/A2: TUM17387_31210.
Phosphatidylethanolamine => 1-Acyl-sn-glycero-3-phosphoethanolamine. Phosphatidylethanolamine + H2O <=> 1-Acyl-sn-glycero-3-phosphoethanolamine + Fatty acid (R02053, EC 3.1.1.4). Catalysed by phospholipase A1/A2: TUM17387_31210.
sn-Glycero-3-phosphoethanolamine => Ethanolamine + sn-Glycerol 3-phosphate. sn-Glycero-3-phosphoethanolamine + H2O <=> Ethanolamine + sn-Glycerol 3-phosphate (R01470, EC 3.1.4.46). Catalysed by glycerophosphoryl diester phosphodiesterase: TUM17387_06120.
Phosphatidylethanolamine => 2-Acyl-sn-glycero-3-phosphoethanolamine. Phosphatidylethanolamine + H2O <=> 2-Acyl-sn-glycero-3-phosphoethanolamine + Fatty acid (R02054, EC 3.1.1.32). Catalysed by phospholipase A1/A2: TUM17387_31210.
CDP-diacylglycerol => Phosphatidylglycerophosphate. CDP-diacylglycerol + sn-Glycerol 3-phosphate <=> CMP + Phosphatidylglycerophosphate (R01801, EC 2.7.8.5). Catalysed by CDP-diacylglycerol---glycerol-3-phosphate 3-phosphatidyltransferase: TUM17387_21750.
Phosphatidylglycerophosphate => Phosphatidylglycerol. Phosphatidylglycerophosphate + H2O <=> Phosphatidylglycerol + Orthophosphate (R02029, EC 3.1.3.27). Catalysed by phosphatidylglycerophosphatase A: pgpA (TUM17387_13080); phosphatidylglycerophosphatase B: pgpB (TUM17387_35490).
Phosphatidylglycerol => Cardiolipin. Phosphatidylglycerol + Phosphatidylethanolamine <=> Cardiolipin + Ethanolamine (R11062, EC 2.7.8.-). Catalysed by cardiolipin synthase C: TUM17387_14710.

## Other genes on the map
lypA (TUM17387_00390): alpha/beta hydrolase [K01048; EC 3.1.1.5]

## Modules complete in this genome
Phosphatidylethanolamine (PE) biosynthesis, PA => PS => PE (M00093)
